Organism: Intestinibaculum porci SG0102, genome GCF_003925875.1 (Erysipelotrichia); 6 of 16 orthologous groups of one pathway present.

- RpoA, DNA-directed RNA polymerase, alpha subunit/40 kD subunit (COG0202): SG0102_RS12230 (WP_125120187.1, 314 aa)
- RpoB, DNA-directed RNA polymerase, beta subunit/140 kD subunit (COG0085): SG0102_RS03625 (WP_125118699.1, 1248 aa)
- RpoC, DNA-directed RNA polymerase, beta' subunit/160 kD subunit (COG0086): SG0102_RS03630 (WP_125118700.1, 1230 aa)
- RpoD, DNA-directed RNA polymerase, sigma subunit (sigma70/sigma32) (COG0568): SG0102_RS12920 (WP_125120312.1, 422 aa), SG0102_RS13505 (WP_125120424.1, 380 aa), SG0102_RS14280 (WP_157983074.1, 766 aa)
- RpoE, DNA-directed RNA polymerase specialized sigma subunit, sigma24 family (COG1595): SG0102_RS03570 (WP_125118689.1, 207 aa), SG0102_RS13495 (WP_125120422.1, 162 aa)
- RpoE, DNA-directed RNA polymerase, delta subunit (COG3343): SG0102_RS01995 (WP_125118406.1, 109 aa)
Not found in this genome: RpoEps (COG5503), RpoF (COG1460), RpoN (COG1508), RpoZ (COG1758), FliA (COG1191), RPB5 (COG2012), RPB7 (COG1095), RPB9 (COG1594), RPB11 (COG1761), RPC10 (COG1996)

Pathway or system: RNA polymerase.
